Organism: Rattus norvegicus (translated from human by orthology)

Regulation collected from pathway and interaction resources:
Myc (Myc proto-oncogene protein) activates [this gene product] [SPIKE; PMID 17093053]
Foxp3 regulates transcription of [this gene product] [HTRIdb; PMID 20554955]
Binding partners, no direction known: Slc10a1 [HuRI, IntAct; PMID 32296183]

Target: Arl6ip6
Identifier: Q68FV2
Protein name: ADP-ribosylation factor-like protein 6-interacting protein 6